L-cysteine biosynthesis in Methylocystis parvus

Class: Amino-acid biosynthesis. Proteins placed by automatic annotation (unreviewed entries).

Sub-pathway: L-cysteine from L-serine
Step 1 of 2: serine O-acetyltransferase (EC 2.3.1.30). Genes: cysE (F7D14_11350, A0A6B8M9Q8), cysE (F7D14_11685, A0A6B8M9W2)
  L-serine + acetyl-CoA = O-acetyl-L-serine + CoA [RHEA:24560]
